# Ribosome biogenesis in eukaryotes - Pseudoalteromonas rubra
KEGG pathway prr03008
Organism: Pseudoalteromonas rubra (Prokaryotes > Bacteria > other Gammaproteobacteria > Pseudoalteromonas)
Derived from the reference map by orthology, which does not show that the pathway is active here.
Class: Genetic Information Processing > Translation

[Genes]
- rnc (AT705_05960): ribonuclease III [K03685; EC 3.1.26.3]
- AT705_13255: oligoribonuclease [K13288; EC 3.1.-.-]
